Organism: Ovis aries

Ligands in cell-cell communication lists:
CNTF: listed by ConnectomeDB2025; inferred from the human pair; PMID 16051226
CRLF1: listed by ConnectomeDB2025; inferred from the human pair; PMID 10966616, 11285233, 11294841
CTF1: listed by ConnectomeDB2025; inferred from the human pair; PMID 11834704
EBI3: listed by ConnectomeDB2025; inferred from the human pair; PMID 28280243
ENSOARG00020011455: listed by ConnectomeDB2025; inferred from the human pair; PMID 10966616, 11285233
IL11: listed by ConnectomeDB2025; inferred from the human pair; PMID 10948192, 7957045
IL12A (Interleukin-12 subunit alpha): listed by ConnectomeDB2025; inferred from the human pair; PMID 22306691
IL27: listed by ConnectomeDB2025; inferred from the human pair; PMID 21057510
IL6 (Interleukin-6): listed by ConnectomeDB2025; inferred from the human pair; PMID 9694899
LIF: listed by ConnectomeDB2025; inferred from the human pair; PMID 16051226, 9568895
OSM: listed by ConnectomeDB2025; inferred from the human pair; PMID 10854424, 10997905, 16051226, 8999038

Receptor: IL6ST